Toll-like Receptor Cascades

Organism: Gallus gallus
Source: Reactome R-GGA-168898; GO: toll-like receptor signaling pathway (GO:0002224)

Inferred computationally, by protein orthology, from the curated human pathway; names of forms and residue numbers follow that pathway's proteins.

Evidence (PubMed): 12893815, 14751757, 15976490, 15585605, 15950447

Part of: Innate Immune System
Sub-pathways:
- Toll Like Receptor 10 (TLR10) Cascade
- Toll Like Receptor 7/8 (TLR7/8) Cascade
- Regulation of TLR by endogenous ligand
- Toll Like Receptor 9 (TLR9) Cascade
- Trafficking and processing of endosomal TLR
- Toll Like Receptor 5 (TLR5) Cascade
- Toll Like Receptor 2 (TLR2) Cascade
- Toll Like Receptor 3 (TLR3) Cascade
- Toll Like Receptor 4 (TLR4) Cascade

Participating genes (sub-pathways included) (97): APOB, ATF1, ATF2, BIRC2, CASP8, CD14, CD180, CD36, CWF19L1, DFNA5, DNM1, DNM3, DUSP3, DUSP4, FADD, FGA, FGG, FOS, GSDMA, HMGB1, IKBKB, IKBKE, IKBKG, IRAK2, IRF3, IRF5, ITGAD, ITGB2, JUN, LOC100858386, LOC419276, LRRC14, LY86, LY96, MAP2K3, MAP2K4, MAP2K6, MAP3K7, MAP3K8, MAPK10, MAPK14, MAPK3, MAPK8, MAPK9, MAPKAPK2, MKP3, N4BP1, NFKB1, NFKB2, NFKBIA, NFKBIB, NKIRAS1, NKIRAS2, NLRC5, NLRX1, OPTN, PLCG2, PTPN11, RCJMB04_15e18, RCJMB04_15n4, RCJMB04_38f16, RCJMB04_7c2, RELA, RPS27A, RPS6KA1, RPS6KA2, RPS6KA3, RPS6KA5, S100A1, SARM1, SLC15A4, TAB1, TAB2, TAB3, TANK, TASL, TBK1, TICAM1, TIRAP, TLR1A, TLR1B, TLR2-2, TLR3, TLR4, TLR7, TNIP2, TRAF2, TRAF3, TRAF6, UBA52, UBE2D1, UBE2D2, UBE2D3, UNC93B1, USP14, USP41, VRK3